MapMan bin: RNA biosynthesis > organelle machinery
Species: Setaria viridis
Database: MapMan bin assignment (PLAZA 5.0)
Identifier: 15.6
Parent bin: RNA biosynthesis
Child terms with annotated genes: RNA biosynthesis > organelle machinery > RNA polymerase activities (27); RNA biosynthesis > organelle machinery > transcriptional regulation (59)

RNA biosynthesis > organelle machinery > RNA polymerase activities (27):
- LOC117837788 (uncharacterized LOC117837788)
- rpoA (RNA polymerase alpha subunit)
- LOC117837334 (UDP-N-acetylmuramoyl-L-alanyl-D-glutamate--2,6-diaminopimelate ligase MurE homolog, chloroplastic)
- Sevir.4G128600
- LOC117841424 (uncharacterized LOC117841424)
- LOC117866336 (PLASTID TRANSCRIPTIONALLY ACTIVE protein 6, chloroplastic)
- LOC117838046 (uncharacterized LOC117838046)
- LOC117863972 (uncharacterized LOC117863972)
- LOC117854494 (protein OSB4, chloroplastic)
- LOC117854168 (superoxide dismutase [Fe] 2, chloroplastic)
- LOC117856234 (fructokinase-like 1, chloroplastic)
- LOC117857332 (protein PLASTID TRANSCRIPTIONALLY ACTIVE 10)
- LOC117857459 (protein PLASTID TRANSCRIPTIONALLY ACTIVE 7)
- LOC117838233 (fructokinase-like 2, chloroplastic)
- LOC117849905 (protein PEP-RELATED DEVELOPMENT ARRESTED 1 homolog, chloroplastic)
- LOC117863556 (uncharacterized LOC117863556)
- LOC117852563 (DNA-directed RNA polymerase 3, chloroplastic)
- LOC117844777 (DNA-directed RNA polymerase 1B, mitochondrial)
- LOC117861206 (protein PLASTID TRANSCRIPTIONALLY ACTIVE 16, chloroplastic)
- LOC117838938 (uncharacterized LOC117838938)
- LOC117840335 (uncharacterized LOC117840335)
- Sevir.1G145580
- LOC117858445 (protein PLASTID TRANSCRIPTIONALLY ACTIVE 12, chloroplastic)
- Sevir.7G337900
- LOC117843778 (protein PLASTID REDOX INSENSITIVE 2, chloroplastic)
- LOC117859874 (thioredoxin-like protein CITRX, chloroplastic)
- LOC117848447 (protein PLASTID TRANSCRIPTIONALLY ACTIVE 14)

RNA biosynthesis > organelle machinery > transcriptional regulation (59):
LOC117862510, LOC117858784, LOC117853388, LOC117838287, LOC117860636, LOC117854721, LOC117837072, LOC117847156, LOC117860102, Sevir.2G402551, Sevir.1G317900, LOC117860626, LOC117845231, LOC140221516, LOC140222553, LOC117840000, LOC117852594, LOC117833404, LOC117841471, Sevir.4G095402, LOC117846997, Sevir.4G095101, LOC117851624, LOC117856634, LOC117854145,
LOC117860665, LOC117838301, LOC117853387, Sevir.4G095300, LOC117846807, Sevir.1G333350, LOC117860858, LOC117839428, LOC117839164, LOC117851479, LOC117850559, LOC117853389, LOC117844480, LOC117845973, LOC117843955, LOC117856624, LOC117842978, LOC117858711, LOC117838281, LOC117865185, LOC117857572, LOC117839193, LOC117851279, LOC117856639, LOC117851694,
LOC117850504, LOC117849596, LOC117849894, Sevir.4G091502, LOC117851314, LOC117836153, LOC117856310, LOC117840615, LOC117846848
